MapMan bin: Cell wall organisation > pectin > rhamnogalacturonan I > modification and degradation
Species: Brachypodium distachyon
Database: MapMan bin assignment (PLAZA 5.0)
Identifier: 21.3.2.2
Parent bin: Cell wall organisation > pectin > rhamnogalacturonan I
Child terms with annotated genes: Cell wall organisation > pectin > rhamnogalacturonan I > modification and degradation > rhamnogalacturonan-I galactose oxidase (RUBY) (1); Cell wall organisation > pectin > rhamnogalacturonan I > modification and degradation > rhamnogalacturonan-I O-acetyltransferase (TBL) (2); Cell wall organisation > pectin > rhamnogalacturonan I > modification and degradation > beta-galactosidase (BGAL) (12); Cell wall organisation > pectin > rhamnogalacturonan I > modification and degradation > alpha-L-arabinofuranosidase activities (14); Cell wall organisation > pectin > rhamnogalacturonan I > modification and degradation > glycosyltransferase (MUCI70) (2)

Cell wall organisation > pectin > rhamnogalacturonan I > modification and degradation > rhamnogalacturonan-I galactose oxidase (RUBY) (1):
LOC100840283

Cell wall organisation > pectin > rhamnogalacturonan I > modification and degradation > rhamnogalacturonan-I O-acetyltransferase (TBL) (2):
LOC100826602, LOC100829973

Cell wall organisation > pectin > rhamnogalacturonan I > modification and degradation > beta-galactosidase (BGAL) (12):
LOC100839503 LOC100832421 LOC100832280 LOC100841567 LOC100830971 LOC100838778 LOC100842758 LOC100828384 LOC100831351 Bradi2g24670 LOC100845815 LOC100828727

Cell wall organisation > pectin > rhamnogalacturonan I > modification and degradation > alpha-L-arabinofuranosidase activities (14):
- LOC100820868 (beta-D-xylosidase 4)
- LOC100821178 (alpha-L-arabinofuranosidase 1)
- LOC100823750 (beta-D-xylosidase 3)
- LOC100826267 (probable beta-D-xylosidase 2)
- LOC100826449 (probable beta-D-xylosidase 7)
- LOC100829091 (probable beta-D-xylosidase 2)
- LOC100834047 (probable beta-D-xylosidase 7)
- LOC100835575 (probable beta-D-xylosidase 7)
- LOC100835600 (alpha-L-arabinofuranosidase 1)
- LOC100836300 (probable beta-D-xylosidase 6)
- LOC100837928 (alpha-L-arabinofuranosidase 1)
- LOC100839124 (probable beta-D-xylosidase 7)
- LOC100843109 (alpha-L-arabinofuranosidase 1)
- LOC100844814 (alpha-L-arabinofuranosidase 1)

Cell wall organisation > pectin > rhamnogalacturonan I > modification and degradation > glycosyltransferase (MUCI70) (2):
- LOC100838689 (uncharacterized LOC100838689)
- LOC100826851 (uncharacterized LOC100826851)
